One subsystem of EMBL GEMs Lactococcus piscium MKFS47, a genome-scale metabolic model of Lactococcus piscium MKFS47: 3 reactions and 3 genes.
The model file names no subsystems; reactions are grouped by the subsystem or pathway that their identifiers have in BiGG, VMH, KEGG or MetaCyc, so a group may be only a fragment of its pathway.

- 2 Undecaprenyl-diphospho-N-acetylmuramoyl-(N-acetylglucosamine)-L-ala-D-glu-meso-2,6-diaminopimeloyl-D-ala-D-ala [cytosol] → 2 H+ [cytosol] + 2 Undecaprenyl diphosphate [cytosol] + Two linked disacharide pentapeptide murein units (uncrosslinked, middle of chain) [periplasm]. Murein polymerizing transglycosylase, encoded by WP_047914724.1 or WP_047915328.1.
- H2O + Two linked disacharide pentapeptide murein units (uncrosslinked, middle of chain) → D-Alanine + Two linked disacharide pentapeptide and tetrapeptide murein units (uncrosslinked, middle of chain) in the periplasm. Murein D,D-carboxypeptidase (murein5p5p) (periplasm) (EC 3.4.16.4), encoded by WP_047916391.1.
- H2O + Two linked disacharide pentapeptide and tetrapeptide murein units (uncrosslinked, middle of chain) → D-Alanine + Two linked disacharide tetrapeptide murein units (uncrosslinked, middle of chain) in the periplasm. Murein D,D-carboxypeptidase (murein5p4p) (periplasm) (EC 3.4.16.4), encoded by WP_047916391.1.

Genes: WP_047916391.1, WP_047914724.1, WP_047915328.1

Subsystem: Murein Biosynthesis